Organism: Galdieria sulphuraria
Source: MapMan bin assignment (Mercator4 X4, Ensembl Plants 39)

Complex (6):
- Gasu_00210 (ribonuclease P)
- Gasu_02010 (alpha-1,3-mannosyl-glycoprotein beta-1,2-N-acetylglucosaminyltransferase;alpha-1,3-mannosyl-glycoproteinbeta-1,2-N-acetylglucosaminyltransferase)
- Gasu_18780 (ribonuclease P subunit RPR2)
- Gasu_26300 (ribonuclease P subunit Rpp3)
- Gasu_33740 (uncharacterized protein)
- Gasu_49780 (nucleic acid binding protein)

MapMan bin: RNA processing > ribonuclease activities > RNase P ribonuclease activities
Identifier: 16.5.1
Parent bin: RNA processing > ribonuclease activities
Child terms with annotated genes: RNA processing > ribonuclease activities > RNase P ribonuclease activities > RNA-dependent RNase P complex (6)
